Organism: Aquilegia oxysepala
Source: MapMan bin assignment (PLAZA 5.0)

Genes assigned to this bin (1):
- Aqoxy2G03893

MapMan bin: RNA biosynthesis > organelle machinery > RNA polymerase activities > plastid-encoded RNA polymerase (PEP) complex > regulatory co-factor components > component TAC5
Identifier: 15.6.1.2.3.1
Parent bin: RNA biosynthesis > organelle machinery > RNA polymerase activities > plastid-encoded RNA polymerase (PEP) complex > regulatory co-factor components
